Glycine, serine and threonine metabolism - Treponema paraluiscuniculi Cuniculi A
KEGG pathway tpl00260
Organism: Treponema paraluiscuniculi Cuniculi A (Prokaryotes > Bacteria > Spirochaetota > Treponema)
Derived from the reference map by orthology, which does not show that the pathway is active here.
Class: Metabolism > Amino acid metabolism

Reactions:
- Glycine <=> L-Serine. 5,10-Methylenetetrahydrofolate + Glycine + H2O <=> Tetrahydrofolate + L-Serine (R00945, EC 2.1.2.1). Catalysed by glycine hydroxymethyltransferase: glyA (TPCCA_0329).
- 2-Phospho-D-glycerate <=> 3-Phospho-D-glycerate (R01518, EC 5.4.2.11). Catalysed by 2,3-bisphosphoglycerate-dependent phosphoglycerate mutase: TPCCA_0168.
